A KEGG organism pathway
Organism: Planococcus sp. Y42 (Prokaryotes > Bacteria > Bacilli > Planococcus)
Genes are placed on KEGG's reference pathway by orthology. The organism may not use every step.

Reaction sequence 1
Step 1: Acetyl-CoA <=> Acetyl phosphate. Acetyl-CoA + Orthophosphate <=> CoA + Acetyl phosphate (R00230, EC 2.3.1.8). Catalysed by phosphate acetyltransferase: B0X71_15300.
Step 2: Acetyl phosphate <=> Acetate. ATP + Acetate <=> ADP + Acetyl phosphate (R00315, EC 2.7.2.1). Catalysed by acetate kinase: B0X71_06685.

Reaction sequence 2 (genes listed for only part of it)
Step 1: Acetyl-CoA => Pyruvate. Reaction R01196 or R10866. No gene is listed for this step.
Step 2: Pyruvate => Phosphoenolpyruvate. Reaction R00199 or R00206. No gene is listed for this step.
Step 3: Phosphoenolpyruvate => Oxaloacetate. Reaction R00345. No gene is listed for this step.
  Alternative to steps 2-3: Pyruvate => Oxaloacetate. ATP + Pyruvate + HCO3- <=> ADP + Orthophosphate + Oxaloacetate (R00344, EC 6.4.1.1). Catalysed by pyruvate carboxylase: B0X71_12525.
Step 4: Oxaloacetate => (S)-Malate. (S)-Malate + NAD+ <=> Oxaloacetate + NADH + H+ (R00342, EC 1.1.1.37). Catalysed by malate dehydrogenase: B0X71_06770.
Step 5: (S)-Malate <=> Fumarate. (S)-Malate <=> Fumarate + H2O (R01082, EC 4.2.1.2). Catalysed by fumarate hydratase, class II: B0X71_02085.
Step 6: Fumarate <=> Succinate. Quinone + Succinate <=> Hydroquinone + Fumarate (R02164, EC 1.3.5.1). Catalysed by succinate dehydrogenase flavoprotein subunit: B0X71_06960; succinate dehydrogenase iron-sulfur subunit: B0X71_06965; succinate dehydrogenase cytochrome b subunit: B0X71_06955.
Step 7: Succinate => Succinyl-CoA. ATP + Succinate + CoA <=> ADP + Orthophosphate + Succinyl-CoA (R00405, EC 6.2.1.5). Catalysed by succinyl-CoA synthetase alpha subunit: B0X71_12025; succinyl-CoA synthetase beta subunit: B0X71_12030.
Step 8: Succinyl-CoA => 2-Oxoglutarate. Reaction R01197. No gene is listed for this step.
Step 9: 2-Oxoglutarate => Isocitrate. Isocitrate + NADP+ <=> 2-Oxoglutarate + CO2 + NADPH + H+ (R00267, EC 1.1.1.42). Catalysed by isocitrate dehydrogenase: B0X71_06765.
Step 10: Isocitrate => cis-Aconitate. Isocitrate <=> cis-Aconitate + H2O (R01900, EC 4.2.1.3). Catalysed by aconitate hydratase: B0X71_08185.
Step 11: cis-Aconitate => Citrate. Citrate <=> cis-Aconitate + H2O (R01325, EC 4.2.1.3). Catalysed by aconitate hydratase: B0X71_08185.
Step 12: Citrate => (3S)-Citryl-CoA. Reaction R01322. No gene is listed for this step.
Step 13: (3S)-Citryl-CoA => Oxaloacetate + Acetyl-CoA. Reaction R00354. No gene is listed for this step.

Further reactions
  Acetyl-CoA => Malonyl-CoA. ATP + Acetyl-CoA + HCO3- <=> ADP + Orthophosphate + Malonyl-CoA (R00742, EC 6.4.1.2). Catalysed by acetyl-CoA carboxylase, biotin carboxylase subunit: B0X71_07890, B0X71_12400; acetyl-CoA carboxylase carboxyl transferase subunit alpha: B0X71_06740; acetyl-CoA carboxylase carboxyl transferase subunit beta: B0X71_06735; acetyl-CoA carboxylase biotin carboxyl carrier protein: B0X71_07885, B0X71_12395.
  (S)-Methylmalonyl-CoA => (R)-Methylmalonyl-CoA. (R)-Methylmalonyl-CoA <=> (S)-Methylmalonyl-CoA (R02765, EC 5.1.99.1). Catalysed by methylmalonyl-CoA/ethylmalonyl-CoA epimerase: B0X71_08035, B0X71_09820, B0X71_09885.
  (R)-Methylmalonyl-CoA <=> Succinyl-CoA (R00833, EC 5.4.99.2). Catalysed by methylmalonyl-CoA mutase: B0X71_08005, B0X71_08010.
  Acetoacetyl-CoA => Acetyl-CoA. 2 Acetyl-CoA <=> CoA + Acetoacetyl-CoA (R00238, EC 2.3.1.9). Catalysed by acetyl-CoA C-acetyltransferase: B0X71_15165, B0X71_13830, B0X71_17035, B0X71_17350, B0X71_11660.
  Formate + Tetrahydrofolate => 10-Formyltetrahydrofolate. Tetrahydrofolate + Formate + ATP <=> ADP + Orthophosphate + 10-Formyltetrahydrofolate (R00943, EC 6.3.4.3). Catalysed by formate--tetrahydrofolate ligase: B0X71_01350.
  10-Formyltetrahydrofolate => 5,10-Methenyltetrahydrofolate. 5,10-Methenyltetrahydrofolate + H2O <=> 10-Formyltetrahydrofolate + H+ (R01655, EC 3.5.4.9). Catalysed by methylenetetrahydrofolate dehydrogenase (NADP+) / methenyltetrahydrofolate cyclohydrolase: B0X71_07905.
  5,10-Methenyltetrahydrofolate => 5,10-Methylenetetrahydrofolate. 5,10-Methylenetetrahydrofolate + NADP+ <=> 5,10-Methenyltetrahydrofolate + NADPH (R01220, EC 1.5.1.5). Catalysed by methylenetetrahydrofolate dehydrogenase (NADP+) / methenyltetrahydrofolate cyclohydrolase: B0X71_07905.
  Acetate => Acetyl-CoA. ATP + Acetate + CoA <=> AMP + Diphosphate + Acetyl-CoA (R00235, EC 6.2.1.1). Catalysed by acetyl-CoA synthetase: B0X71_13975, B0X71_06615, B0X71_06665, B0X71_08830.

The pathway described above: Carbon fixation pathways in prokaryotes - Planococcus sp. Y42
KEGG pathway pmar00720
Class: Metabolism > Energy metabolism

Carbon fixation is an important pathway for autotrophs living in various environments. Plants and cyanobacteria fix CO2 as organic compounds using solar energy mainly by the reductive pentose phosphate cycle (also called Calvin cycle, Calvin-Benson cycle, or Calvin-Benson-Bassham cycle). There are, at least, five additional carbon fixation pathways known to exist in autotrophic bacteria and archaea, which differ in reducing compounds, energy source, and oxygen sensitivity of enzymes. (i) The reductive citric acid cycle (Arnon-Buchanan cycle) is found in microaerophiles and anaerobes, such as green sulfur bacteria. In one complete turn of this cycle, four molecules of CO2 are fixed by the enzymes that are sensitive to oxygen, resulting in the production of one molecule of oxaloacetate, which is itself an intermediate of the cycle. (ii) The reductive acetyl-CoA pathway (Wood-Ljungdahl pathway) is found in strictly anaerobic bacteria and archaea (Proteobacteria, Planctomycetes, Spirochaetes, and Euryarchaeota), some of which are methane-forming. A bifunctional enzyme, carbon monoxide dehydrogenase/acetyl-CoA synthase, catalyzes the reactions from CO2 to CO and from CO2 to a methyl group, and then to generate acetyl-CoA. (iii) The 3-hydroxypropionate bicycle is found in some green non-sulphur bacteria of the family Chloroflexaceae. In one complete turn of this bicycle, three molecules of bicarbonate are converted into one molecule of pyruvate. In addition, this bicycle provides the secondary benefit of useful intermediates for biosynthesis: acetyl-CoA, glyoxylate, and succinyl-CoA. (iv) The hydroxypropionate-hydroxybutyrate cycle is found in aerobic Crenarchaeota, Acidianus, Metallosphaera, and Sulfolobales. Some of the intermediates and the carboxylation reactions are the same as in the 3-hydroxypropionate bicycle. One complete turn of this cycle generates two molecules of acetyl-CoA, one of which is reutilized in the the cycle and the other is removed for cell material biosynthesis. (v) The dicarboxylate-hydroxybutyrate cycle was named after its intermediates: succinate (a kind of dicarboxylate) and hydroxybutyrate. This cycle has been found only in Ignicoccus hospitals, a strictly anaerobic hyperthermophilic archaea. Recent genome study suggests that this cycle may exist in Desulfurococcales (to which Ignicoccus belongs) and Thermoproteales (a taxon close to the origin of archaea). The first half of the cycle, from acetyl-CoA to succinate-CoA, corresponds to the reductive citric acid cycle and the latter half of the cycle, from succinate-CoA to two molecules of acetyl-CoA, corresponds to the hydroxypropionate-hydroxybutyrate cycle.

Modules complete in this genome
  Phosphate acetyltransferase-acetate kinase pathway, acetyl-CoA => acetate (M00579)
